Organism: Mus musculus (translated from human by orthology)
Evidence: text mining, prediction, high-throughput screens or automatic expansion of pathway diagrams; not curated as such by hand

Text-mined or predicted regulation:
1. Egf (Pro-epidermal growth factor) acts on [this gene product] [BEL-Large-Corpus; PMID 17081983]
2. E2f4 (Transcription factor E2F4) regulates transcription of [this gene product] [HTRIdb, PAZAR, DoRothEA confidence D; PMID 17531812]
3. Transcription factors without a cited paper, each regulates transcription of [this gene product]: Cebpa, Ets1, Fos, Foxa1, Gata3, Hnf4a, Mitf, Runx1, Sox2, Stat1, Tfap2c, Vdr [PAZAR, DoRothEA confidence D]; Ctcf [ARACNe-GTEx, PAZAR, DoRothEA confidence D]; E2f1 [ENCODE-proximal, PAZAR, ReMap, DoRothEA confidence B]; Spi1 [ENCODE-proximal, HOCOMOCO, JASPAR, PAZAR, DoRothEA confidence C]
4. Phosphorylation at Ser1117 by Egf [BEL-Large-Corpus; PMID 17081983]

Target: Rprd2
Identifier: Q6NXI6
Protein name: Regulation of nuclear pre-mRNA domain-containing protein 2